UDP-alpha-D-glucuronate biosynthesis in Colletotrichum tofieldiae

Class: Nucleotide-sugar biosynthesis. Proteins placed by automatic annotation (unreviewed entries).

Sub-pathway: UDP-alpha-D-glucuronate from UDP-alpha-D-glucose
Step 1 of 1: UDP-glucose 6-dehydrogenase (EC 1.1.1.22). Genes: CT0861_02779 (A0A166YNK8), CT0861_08916 (A0A166ZB35)
  UDP-alpha-D-glucose + 2 NAD(+) + H2O = UDP-alpha-D-glucuronate + 2 NADH + 3 H(+) [RHEA:23596]
